One subsystem of AGORA2 Clostridium tyrobutyricum UC7086, a genome-scale metabolic model of Clostridium tyrobutyricum UC7086, version 2.01: 14 reactions and 20 genes.

- N-acetyl-D-glucosamine 6-phosphate(2-) ⇌ N-Acetyl-D-glucosamine 1-phosphate in the cytosol. Phosphoacetylglucosamine Mutase (EC 5.4.2.3), encoded by deoB or B380_RS0105100. MetaNetX MNXR95250.
- N-Acetyl-D-glucosamine 1-phosphate + proton + UTP → Diphosphate + UDP-N-acetyl-alpha-D-glucosamine(2-) in the cytosol. UDP-N-Acetylglucosamine Diphosphorylase (EC 2.7.7.23), encoded by 1212547.3.2814_5_4.peg. MetaNetX MNXR105033.
- UDP-N-acetyl-alpha-D-glucosamine(2-) ⇌ UDP-N-acetyl-D-mannosamine in the cytosol. UDP-N-acetylglucosamine 2-epimerase (EC 5.1.3.14), encoded by B380_RS0106995 or wecB or WP_017751771.1. MetaNetX MNXR55976.
- UDP-N-acetyl-D-mannosamine + Undecaprenyl diphospho N-acetyl-glucosamine ⇌ N-Acetyl-beta-D-mannosaminyl-1,4-N-acetyl-D- glucosaminyldiphosphoundecaprenol + proton + UDP in the cytosol. beta-1,4-N-acetylmannosaminyltransferase (EC 2.4.1.187), encoded by B380_RS0112710. MetaNetX MNXR71097.
- Water + UDP-N-acetyl-alpha-D-glucosamine(2-) ⇌ N-acetyl-D-mannosamine + proton + UDP in the cytosol. UDP-N-acetyl-D-glucosamine 2-epimerase (Hydrolysis) (EC 3.2.1.183, 5.1.3.14, 5.1.3.7), encoded by B380_RS0106995 or WP_017751771.1 or wecB. KEGG R00414; MetaNetX MNXR105025.
- N-acetyl-D-mannosamine + Water + Phosphoenolpyruvate → N-acetylneuraminate + hydrogenphosphate in the cytosol. N-acetylneuraminate synthase (EC 2.5.1.56, 4.1.3.19), encoded by B380_RS0111830 or (metK or metK). MetaNetX MNXR26433.
- N-acetylneuraminate + CTP → CMP-N-acetyl-beta-neuraminate(2-) + Diphosphate in the cytosol. CMP Sialic Acid Synthase (EC 2.7.7.43), encoded by B380_RS0111910 or B380_RS0111825. MetaNetX MNXR68555.
- N-acetyl-D-mannosamine + ATP → N-acetyl-D-mannosamine 6-phosphate(2-) + ADP + proton in the cytosol. N-Acetyl-D-Mannosamine Kinase (EC 2.7.1.60), encoded by CTK_RS07400. Rhea 25256; KEGG R02705; MetaNetX MNXR95805.
- N-acetyl-D-mannosamine 6-phosphate(2-) + Water + Phosphoenolpyruvate → N-Acetylneuraminate 9-phosphate + hydrogenphosphate in the cytosol. N-Acetylneuraminate 9-Phosphate Pyruvate-Lyase (Pyruvate-Phosphorylating) (EC 2.5.1.57), encoded by metK or metK. MetaNetX MNXR95288.
- UDP-N-acetyl-alpha-D-glucosamine(2-) ⇌ UDP-N-acetyl-D-galactosamine(2-) in the cytosol. UDP-N-Acetylglucosamine 4-Epimerase (EC 5.1.3.7), encoded by B380_RS0114855 or B380_RS0111915. MetaNetX MNXR55978.
- Phosphoenolpyruvate + UDP-N-acetyl-alpha-D-glucosamine(2-) ⇌ hydrogenphosphate + UDP-N-acetyl-3-O-(1-carboxyvinyl)-D-glucosamine in the cytosol. UDP-N-acetylglucosamine 1-carboxyvinyltransferase (EC 2.5.1.7), encoded by B380_RS0107055 or CTK_RS14540 or WP_017751783.1 or B380_RS0105410. MetaNetX MNXR55980.
- CDPglucose → CDP-4-dehydro-6-deoxy-D-glucose + Water in the cytosol. CDPglucose 4,6-hydro-lyase (EC 4.2.1.45), encoded by B380_RS0111845. MetaNetX MNXR15051.
- UDP-glucosamine ⇌ UDP-galactosamine in the cytosol. UDPglucosamine 4-epimerase, encoded by B380_RS0111915 or B380_RS0114855.
- D-Fructose 6-phosphate + L-glutamine → D-Glucosamine 6-phosphate + L-glutamate in the cytosol. Glutamine-Fructose-6-Phosphate Transaminase (EC 2.6.1.16), encoded by 1212547.3.2568.peg. MetaNetX MNXR100107.

Genes: deoB, B380_RS0105100, metK, B380_RS0111830, CTK_RS07400, B380_RS0111845, B380_RS0111910, B380_RS0111825, B380_RS0111915, B380_RS0114855, 1212547.3.2568.peg, B380_RS0112710, B380_RS0106995, wecB, WP_017751771.1, B380_RS0107055, CTK_RS14540, WP_017751783.1, B380_RS0105410, 1212547.3.2814_5_4.peg

Subsystem: Aminosugar metabolism